Novobiocin biosynthesis - Phytohabitans flavus
KEGG pathway pfla00401
Organism: Phytohabitans flavus (Prokaryotes > Bacteria > Actinomycetota > Phytohabitans)
The steps and any description are KEGG's general ones. This genome's genes are matched to them by orthology.
Class: Metabolism > Biosynthesis of other secondary metabolites

## Reactions
- L-Tyrosine <=> 3-(4-Hydroxyphenyl)pyruvate. L-Tyrosine + 2-Oxoglutarate <=> 3-(4-Hydroxyphenyl)pyruvate + L-Glutamate (R00734, EC 2.6.1.9). Catalysed by histidinol-phosphate aminotransferase: hisC_1 (Pflav_067040), hisC_2 (Pflav_083700).
- Prephenate => 3-(4-Hydroxyphenyl)pyruvate. Prephenate + NAD+ <=> 3-(4-Hydroxyphenyl)pyruvate + CO2 + NADH + H+ (R01728, EC 1.3.1.12). Catalysed by prephenate dehydrogenase: Pflav_068540, Pflav_068550.
